A KEGG organism pathway
Organism: Nicotiana attenuata (coyote tobacco) (Eukaryotes > Plants > Eudicots > Nightshade family)
Genes are placed on KEGG's reference pathway by orthology. The organism may not use every step.

Interactions and regulation (reference wiring, genes placed by orthology)
- Key: -> activation, -| inhibition, => induced expression, =| repressed expression, --- binding, -+- dissociation, ..> indirect effect, -/- lost interaction, ... state change.
- 109243454 [TRPO3]/109228462 [TRPO3] --- 109212353 [CPSF6_7]/109229016 [CPSF6_7]/109225452 [CPSF6_7]
- 109212353 [CPSF6_7]/109229016 [CPSF6_7]/109225452 [CPSF6_7] --- 109243454 [TRPO3]/109228462 [TRPO3]
- 109226518 [RAN]/109205274 [RAN] --- 109214120 [XPO1]/109236483 [XPO1]

Genes
- 109235418: deoxynucleoside triphosphate triphosphohydrolase SAMHD1 homolog isoform X1 [K22544; EC 3.1.5.-]
- 109206935: deoxynucleoside triphosphate triphosphohydrolase SAMHD1 homolog isoform X1 [K22544; EC 3.1.5.-]
- 109226471: peptidyl-prolyl cis-trans isomerase Pin1-like [K09578; EC 5.2.1.8]
- 109213281: peptidyl-prolyl cis-trans isomerase Pin1 [K09578; EC 5.2.1.8]
- 109232188: chromatin structure-remodeling complex protein BSH [K11648]
- 109212353: cleavage and polyadenylation specificity factor subunit 6 [K14398]
- 109229016: uncharacterized protein LOC109229016 [K14398]
- 109225452: cleavage and polyadenylation specificity factor subunit 6-like isoform X1 [K14398]
- 109243454: transportin MOS14 isoform X1 [K15436]
- 109228462: transportin MOS14 isoform X1 [K15436]
- 109206159: probable histone acetyltransferase HAC-like 1 [K04498; EC 2.3.1.48]
- 109244132: histone acetyltransferase HAC1-like isoform X1 [K04498; EC 2.3.1.48]
- 109217902: histone acetyltransferase HAC1-like [K04498; EC 2.3.1.48]
- 109210991: histone acetyltransferase GCN5 [K06062; EC 2.3.1.48]
- 109236697: cyclin-T1-3-like [K15188]
- 109242749: cyclin-T1-4-like isoform X1 [K15188]
- 109234327: cyclin-T1-3-like [K15188]
- 109226385: transcription elongation factor SPT4 homolog 2-like [K15171]
- 109206732: putative transcription elongation factor SPT5 homolog 1 [K15172]
- 109225079: putative transcription elongation factor SPT5 homolog 1 [K15172]
- 109214120: protein EXPORTIN 1A isoform X1 [K14290]
- 109236483: protein EXPORTIN 1A-like [K14290]
- 109226518: GTP-binding nuclear protein Ran-B1 [K07936]
- 109205274: GTP-binding nuclear protein Ran-A1 [K07936]
- 109244560: protein ELC-like [K12183]
- 109209405: protein ELC-like [K12183]
- 109225555: protein ELC-like [K12183]
- 109236333: vacuolar protein sorting-associated protein 20 homolog 2-like [K12195]
- 109236503: vacuolar protein sorting-associated protein 20 homolog 2-like [K12195]
- 109230338: vacuolar protein sorting-associated protein 32 homolog 2-like [K12194]
- 109232060: vacuolar protein sorting-associated protein 32 homolog 2-like [K12194]
- 109228847: vacuolar protein sorting-associated protein 32 homolog 2 [K12194]
- 109240492: ALG-2 interacting protein X-like [K12200]
- 109216960: ALG-2 interacting protein X-like isoform X1 [K12200]
- 109211114: protein SUPPRESSOR OF K(+) TRANSPORT GROWTH DEFECT 1-like [K12196]
- 109222994: protein SUPPRESSOR OF K(+) TRANSPORT GROWTH DEFECT 1-like [K12196]
- 109226265: protein SUPPRESSOR OF K(+) TRANSPORT GROWTH DEFECT 1-like isoform X1 [K12196]
- 109237958: protein SUPPRESSOR OF K(+) TRANSPORT GROWTH DEFECT 1-like [K12196]
- 109220232: protein SUPPRESSOR OF K(+) TRANSPORT GROWTH DEFECT 1 isoform X1 [K12196]
- 109210819: protein SUPPRESSOR OF K(+) TRANSPORT GROWTH DEFECT 1-like [K12196]

The pathway described above: Viral life cycle - HIV-1 - Nicotiana attenuata (coyote tobacco)
KEGG pathway nau03250
Class: Genetic Information Processing > Information processing in viruses
